Organism: Daucus carota
Source: PlantRegMap
Method: promoter scan with the factor's binding motif, no further support

Genes with the motif in their promoter (327):
DCAR_000668, DCAR_000792, DCAR_001082, DCAR_001366, DCAR_001405, DCAR_001613, DCAR_001658, DCAR_002163, DCAR_002165, DCAR_002214, DCAR_002637, DCAR_002743, DCAR_002768, DCAR_002799, DCAR_002810, DCAR_002973, DCAR_002978, DCAR_002996, DCAR_003093, DCAR_003294, DCAR_003309, DCAR_003664, DCAR_003845, DCAR_003896, DCAR_003954,
DCAR_003973, DCAR_004058, DCAR_004073, DCAR_004372, DCAR_004456, DCAR_004536, DCAR_004624, DCAR_004737, DCAR_004795, DCAR_004893, DCAR_004939, DCAR_005072, DCAR_005245, DCAR_005278, DCAR_005294, DCAR_005350, DCAR_005400, DCAR_005487, DCAR_005535, DCAR_005712, DCAR_005929, DCAR_006016, DCAR_006032, DCAR_006052, DCAR_006293,
DCAR_006331, DCAR_006499, DCAR_006511, DCAR_006529, DCAR_006531, DCAR_006594, DCAR_006601, DCAR_006606, DCAR_006689, DCAR_006690, DCAR_006809, DCAR_006994, DCAR_006996, DCAR_007322, DCAR_007426, DCAR_007455, DCAR_007657, DCAR_007675, DCAR_007801, DCAR_007857, DCAR_008075, DCAR_008127, DCAR_008409, DCAR_008502, DCAR_008508,
DCAR_008541, DCAR_008631, DCAR_008800, DCAR_008856, DCAR_008906, DCAR_008932, DCAR_009319, DCAR_009335, DCAR_009431, DCAR_009438, DCAR_009446, DCAR_009501, DCAR_009534, DCAR_009704, DCAR_009775, DCAR_009960, DCAR_010281, DCAR_010307, DCAR_010391, DCAR_010436, DCAR_010441, DCAR_010554, DCAR_010584, DCAR_010624, DCAR_010857,
DCAR_010949, DCAR_011047, DCAR_011107, DCAR_011132, DCAR_011156, DCAR_011167, DCAR_011258, DCAR_011302, DCAR_011407, DCAR_011424, DCAR_011536, DCAR_011578, DCAR_011592, DCAR_011593, DCAR_011704, DCAR_011710, DCAR_011771, DCAR_011941, DCAR_011961, DCAR_011976, DCAR_012193, DCAR_012289, DCAR_012671, DCAR_012686, DCAR_012699,
DCAR_012775, DCAR_012827, DCAR_012836, DCAR_012859, DCAR_012912, DCAR_013053, DCAR_013062, DCAR_013224, DCAR_013380, DCAR_013828, DCAR_013926, DCAR_014197, DCAR_014310, DCAR_014325, DCAR_014339, DCAR_014474, DCAR_014596, DCAR_014857, DCAR_014926, DCAR_014927, DCAR_014928, DCAR_015191, DCAR_015461, DCAR_015613, DCAR_015666,
DCAR_015744, DCAR_015895, DCAR_015915, DCAR_016131, DCAR_016158, DCAR_016164, DCAR_016305, DCAR_016330, DCAR_016469, DCAR_016758, DCAR_016787, DCAR_016817, DCAR_016886, DCAR_016908, DCAR_017029, DCAR_017081, DCAR_017122, DCAR_017185, DCAR_017207, DCAR_017268, DCAR_017348, DCAR_017464, DCAR_017522, DCAR_017544, DCAR_017595,
DCAR_017635, DCAR_017845, DCAR_017887, DCAR_017911, DCAR_018039, DCAR_018085, DCAR_018349, DCAR_018363, DCAR_018406, DCAR_018472, DCAR_018657, DCAR_019079, DCAR_019331, DCAR_019373, DCAR_019400, DCAR_019467, DCAR_019485, DCAR_019553, DCAR_019605, DCAR_019790, DCAR_019930, DCAR_019943, DCAR_020075, DCAR_020178, DCAR_020209,
DCAR_020305, DCAR_020448, DCAR_020453, DCAR_020471, DCAR_020548, DCAR_020729, DCAR_020883, DCAR_020890, DCAR_021032, DCAR_021099, DCAR_021269, DCAR_021327, DCAR_021347, DCAR_021445, DCAR_021740, DCAR_021751, DCAR_022385, DCAR_022484, DCAR_022497, DCAR_022577, DCAR_022641, DCAR_022705, DCAR_022796, DCAR_022826, DCAR_022869,
DCAR_022870, DCAR_023007, DCAR_023362, DCAR_023528, DCAR_023556, DCAR_023680, DCAR_023806, DCAR_023935, DCAR_023957, DCAR_024021, DCAR_024243, DCAR_024288, DCAR_024318, DCAR_024353, DCAR_024606, DCAR_024740, DCAR_024865, DCAR_024953, DCAR_024987, DCAR_024992, DCAR_025022, DCAR_025122, DCAR_025155, DCAR_025325, DCAR_025378,
DCAR_025433, DCAR_025590, DCAR_025691, DCAR_025749, DCAR_025814, DCAR_025963, DCAR_025965, DCAR_026064, DCAR_026104, DCAR_026247, DCAR_026256, DCAR_026342, DCAR_026386, DCAR_026449, DCAR_026582, DCAR_026673, DCAR_026807, DCAR_026912, DCAR_027007, DCAR_027163, DCAR_027241, DCAR_027481, DCAR_027495, DCAR_027766, DCAR_027816,
DCAR_027821, DCAR_027854, DCAR_027871, DCAR_027884, DCAR_027916, DCAR_028095, DCAR_028270, DCAR_028379, DCAR_028476, DCAR_028477, DCAR_028712, DCAR_028920, DCAR_028927, DCAR_028928, DCAR_028964, DCAR_029158, DCAR_029328, DCAR_029337, DCAR_029460, DCAR_029517, DCAR_029610, DCAR_029681, DCAR_029784, DCAR_029954, DCAR_030075,
DCAR_030297, DCAR_030314, DCAR_030553, DCAR_030661, DCAR_030684, DCAR_030687, DCAR_030745, DCAR_030779, DCAR_030790, DCAR_030981, DCAR_031033, DCAR_031065, DCAR_031089, DCAR_031265, DCAR_031364, DCAR_031393, DCAR_031411, DCAR_031439, DCAR_031489, DCAR_031628, DCAR_031875, DCAR_032042, DCAR_032289, DCAR_032328, DCAR_032333,
DCAR_032365, DCAR_032476

Regulon: DCAR_008106 targets
